Urea degradation in Mycobacterium attenuatum

Class: Nitrogen metabolism. Proteins placed by automatic annotation (unreviewed entries).

Sub-pathway: CO(2) and NH(3) from urea (urease route)
Step 1 of 1: urease (EC 3.5.1.5). Genes: ureC (LAUMK136_02838, A0A498Q1E5), ureA (LAUMK136_02836, A0A498Q2J2), ureB (LAUMK136_02837, A0A498Q5R2)
  urea + 2 H2O + H(+) = hydrogencarbonate + 2 NH4(+) [RHEA:20557]
